# Amino sugar and nucleotide sugar metabolism - Rhodococcus aetherivorans
KEGG pathway rav00520
Organism: Rhodococcus aetherivorans (Prokaryotes > Bacteria > Actinomycetota > Rhodococcus)
The steps and any description are KEGG's general ones. This genome's genes are matched to them by orthology.
Class: Metabolism > Glycan biosynthesis and metabolism

## UDP-MurNAc biosynthesis, Fru-6P => UDP-MurNAc (module M00995, complete in this genome)
Step 1: D-Fructose 6-phosphate => D-Glucosamine 6-phosphate. L-Glutamine + D-Fructose 6-phosphate <=> L-Glutamate + D-Glucosamine 6-phosphate (R00768, EC 2.6.1.16). Catalysed by glutamine---fructose-6-phosphate transaminase (isomerizing): AAT18_17995.
Step 2: D-Glucosamine 6-phosphate <=> alpha-D-Glucosamine 1-phosphate. alpha-D-Glucosamine 1-phosphate <=> D-Glucosamine 6-phosphate (R02060, EC 5.4.2.10). Catalysed by phosphoglucosamine mutase: AAT18_18015.
Step 3: alpha-D-Glucosamine 1-phosphate => N-Acetyl-alpha-D-glucosamine 1-phosphate. Acetyl-CoA + alpha-D-Glucosamine 1-phosphate <=> CoA + N-Acetyl-alpha-D-glucosamine 1-phosphate (R05332, EC 2.3.1.157). Catalysed by bifunctional UDP-N-acetylglucosamine pyrophosphorylase / glucosamine-1-phosphate N-acetyltransferase: glmU (AAT18_07345).
Step 4: N-Acetyl-alpha-D-glucosamine 1-phosphate => UDP-N-acetyl-alpha-D-glucosamine. UTP + N-Acetyl-alpha-D-glucosamine 1-phosphate <=> Diphosphate + UDP-N-acetyl-alpha-D-glucosamine (R00416, EC 2.7.7.23). Catalysed by bifunctional UDP-N-acetylglucosamine pyrophosphorylase / glucosamine-1-phosphate N-acetyltransferase: glmU.
Step 5: UDP-N-acetyl-alpha-D-glucosamine => UDP-N-acetyl-3-(1-carboxyvinyl)-D-glucosamine. Phosphoenolpyruvate + UDP-N-acetyl-alpha-D-glucosamine <=> UDP-N-acetyl-3-(1-carboxyvinyl)-D-glucosamine + Orthophosphate (R00660, EC 2.5.1.7). Catalysed by UDP-N-acetylglucosamine 1-carboxyvinyltransferase: AAT18_10250.
Step 6: UDP-N-acetyl-3-(1-carboxyvinyl)-D-glucosamine => UDP-N-acetylmuramate. UDP-N-acetylmuramate + NAD+ <=> UDP-N-acetyl-3-(1-carboxyvinyl)-D-glucosamine + NADH + H+ (R03191, EC 1.3.1.98). Catalysed by UDP-N-acetylmuramate dehydrogenase: murB (AAT18_19490). Alternatively: UDP-N-acetylmuramate + NADP+ <=> UDP-N-acetyl-3-(1-carboxyvinyl)-D-glucosamine + NADPH + H+ (R03192, EC 1.3.1.98). Catalysed by UDP-N-acetylmuramate dehydrogenase: murB.

## UDP-Glc biosynthesis, Glc => UDP-Glc (module M00549, complete in this genome)
Step 1: alpha-D-Glucose => alpha-D-Glucose 6-phosphate. ATP + alpha-D-Glucose <=> ADP + alpha-D-Glucose 6-phosphate (R01786, EC 2.7.1.2). Catalysed by glucokinase: AAT18_15485, AAT18_22520, AAT18_25445. Alternatively: Polyphosphate + alpha-D-Glucose <=> Polyphosphate + alpha-D-Glucose 6-phosphate (R02189, EC 2.7.1.63). Catalysed by polyphosphate glucokinase: AAT18_12200.
Step 2: alpha-D-Glucose 6-phosphate <=> D-Glucose 1-phosphate. D-Glucose 1-phosphate <=> alpha-D-Glucose 6-phosphate (R00959, EC 5.4.2.2). Catalysed by phosphoglucomutase: AAT18_16780.
Step 3: D-Glucose 1-phosphate <=> UDP-glucose. UTP + D-Glucose 1-phosphate <=> Diphosphate + UDP-glucose (R00289, EC 2.7.7.9). Catalysed by UTP--glucose-1-phosphate uridylyltransferase: AAT18_06985, AAT18_20995.

## UDP-Gal biosynthesis, Gal => UDP-Gal (module M00554, complete in this genome)
Step 1: alpha-D-Galactose => alpha-D-Galactose 1-phosphate. ATP + alpha-D-Galactose <=> ADP + alpha-D-Galactose 1-phosphate (R01092, EC 2.7.1.6). Catalysed by galactokinase: AAT18_20570.
Step 2: alpha-D-Galactose 1-phosphate <=> UDP-alpha-D-galactose. UDP-glucose + alpha-D-Galactose 1-phosphate <=> D-Glucose 1-phosphate + UDP-alpha-D-galactose (R00955, EC 2.7.7.12). Catalysed by UDPglucose--hexose-1-phosphate uridylyltransferase: AAT18_20575.

## UDP-Galf biosynthesis, UDP-Glc => UDP-Galf (module M01004, complete in this genome)
Step 1: UDP-glucose <=> UDP-alpha-D-galactose (R00291, EC 5.1.3.2). Catalysed by UDP-glucose 4-epimerase: AAT18_01610, AAT18_12125, AAT18_19325.
Step 2: UDP-alpha-D-galactose <=> UDP-alpha-D-galactofuranose (R00505, EC 5.4.99.9). Catalysed by UDP-galactopyranose mutase: AAT18_01465.

## GDP-Man biosynthesis, Fru-6P => GDP-Man (module M01000, partly present)
Step 1: D-Fructose 6-phosphate <=> D-Mannose 6-phosphate. D-Mannose 6-phosphate <=> D-Fructose 6-phosphate (R00772, EC 5.3.1.8). Catalysed by mannose-6-phosphate isomerase: AAT18_17200, AAT18_21005.
Step 2: D-Mannose 6-phosphate <=> D-Mannose 1-phosphate. Reaction R01818. No gene is listed for this step.
Step 3: D-Mannose 1-phosphate <=> GDP-mannose. GTP + D-Mannose 1-phosphate <=> Diphosphate + GDP-mannose (R00885, EC 2.7.7.13). Catalysed by mannose-1-phosphate guanylyltransferase: AAT18_17250, AAT18_21010.

## Further reactions
UDP-glucose => UDP-glucuronate. UDP-glucose + H2O + 2 NAD+ <=> UDP-glucuronate + 2 NADH + 2 H+ (R00286, EC 1.1.1.22). Catalysed by UDPglucose 6-dehydrogenase: AAT18_20985, AAT18_21000.
Chitobiose => N-Acetyl-D-glucosamine. Chitobiose + H2O <=> 2 N-Acetyl-D-glucosamine (R00022, EC 3.2.1.52). Catalysed by beta-N-acetylhexosaminidase: AAT18_22470.
alpha-D-Glucose 6-phosphate <=> beta-D-Fructose 6-phosphate (R02740, EC 5.3.1.9). Catalysed by glucose-6-phosphate isomerase: AAT18_06755, AAT18_24570.
alpha-D-Glucose 6-phosphate <=> D-Fructose 6-phosphate (R13199, EC 5.3.1.9). Catalysed by glucose-6-phosphate isomerase: AAT18_06755, AAT18_24570.
D-Glucose 1-phosphate <=> ADP-glucose. ATP + D-Glucose 1-phosphate <=> Diphosphate + ADP-glucose (R00948, EC 2.7.7.27). Catalysed by glucose-1-phosphate adenylyltransferase: AAT18_08425.
D-Glucose 1-phosphate <=> CDP-glucose. CTP + D-Glucose 1-phosphate <=> Diphosphate + CDP-glucose (R00956, EC 2.7.7.33). Catalysed by glucose-1-phosphate cytidylyltransferase: AAT18_07530.
D-Glucose 1-phosphate => dTDP-glucose. dTTP + D-Glucose 1-phosphate <=> Diphosphate + dTDP-glucose (R02328, EC 2.7.7.24). Catalysed by glucose-1-phosphate thymidylyltransferase: AAT18_01600.
UDP-L-arabinose <=> UDP-L-arabinofuranose (R09009, EC 5.4.99.9). Catalysed by UDP-galactopyranose mutase: AAT18_01465.
D-Fructose => D-Fructose 6-phosphate. ATP + D-Fructose <=> ADP + D-Fructose 6-phosphate (R00760, EC 2.7.1.4). Catalysed by fructokinase: AAT18_08065.

## Modules complete in this genome
UDP-Glc biosynthesis, Glc => UDP-Glc (M00549)
UDP-Gal biosynthesis, Gal => UDP-Gal (M00554)
UDP-GlcNAc biosynthesis, prokaryotes, Fru-6P => UDP-GlcNAc (M00909)
UDP-MurNAc biosynthesis, Fru-6P => UDP-MurNAc (M00995)
UDP-Galf biosynthesis, UDP-Glc => UDP-Galf (M01004)
